Pathway: Glycosphingolipid biosynthesis - ganglio series - Leptopilina boulardi
KEGG pathway lbd00604
Organism: Leptopilina boulardi (Eukaryotes > Animals > Insects > Hymenoptera)
Genes are placed on KEGG's reference pathway by orthology. The organism may not use every step.
Only part of this genome's gene assignments is listed here.
Class: Metabolism > Glycan biosynthesis and metabolism

## Reactions
* GM1 => GM2. GM1 + H2O <=> GM2 + D-Galactose (R06010, EC 3.2.1.23). Catalysed by beta-galactosidase: 127282986, 127285171.
* GM2 => GM3. GM2 + H2O <=> GM3 + N-Acetyl-D-galactosamine (R06004, EC 3.2.1.52). Catalysed by hexosaminidase: 127278905, Hexo1 (127289836).

## Other genes on the map
* 127277990: MFS transporter, PAT family, solute carrier family 33 (acetyl-CoA transportor), member 1 [K03372; EC 2.3.1.-]
